Organism: Oryza sativa Japonica Group

Receptors in cell-cell communication lists:
1. Os04g0601700: listed by PlantPhoneDB; from orthologs

Ligand: Os07g0688800